# TRGV9
Organism: Homo sapiens
Evidence: text mining, prediction, high-throughput screens or automatic expansion of pathway diagrams; not curated as such by hand
Identifier: Q99603
Protein name: T cell receptor gamma variable 9

Text-mined or predicted regulation:
1. HES1 (Transcription factor HES-1) induces transcription of TRGV9 [ExTRI; PMID 19116245]
2. NR4A1 (Nuclear receptor subfamily 4immunitygroup A member 1) induces transcription of TRGV9 [ExTRI; PMID 19116245]
3. Transcription factors without a cited paper, each regulates transcription of TRGV9: CTCF, TFAP2C [PAZAR, DoRothEA confidence D]

Intercellular roles and location: extracellular, plasma membrane, receptor